Iron-sulfur cluster biosynthesis in Aspergillus welwitschiae

Class: Cofactor biosynthesis. Proteins placed by automatic annotation (unreviewed entries).

Other members. Genes: BDQ94DRAFT_142280 (A0A3F3Q4Z4)
